Selenocompound metabolism - Corynebacterium freiburgense
KEGG pathway cfg00450
Organism: Corynebacterium freiburgense (Prokaryotes > Bacteria > Actinomycetota > Corynebacterium)
Derived from the reference map by orthology, which does not show that the pathway is active here.
Class: Metabolism > Metabolism of other amino acids

[Reactions]
L-Selenocysteine => L-Alanine + Hydrogen selenide. L-Selenocysteine + Reduced acceptor <=> Hydrogen selenide + L-Alanine + Acceptor (R03599, EC 4.4.1.16). Catalysed by cysteine desulfurase / selenocysteine lyase: csd (CFREI_07080).
L-Selenocysteine => L-Selenocystathionine. O-Phosphorylhomoserine + L-Selenocysteine <=> L-Selenocystathionine + Orthophosphate (R04944, EC 2.5.1.48). Catalysed by cystathionine gamma-synthase: metB (CFREI_10825).
L-Selenocystathionine => Selenohomocysteine. L-Selenocystathionine + H2O <=> Selenohomocysteine + Ammonia + Pyruvate (R04941, EC 4.4.1.13). Catalysed by cysteine-S-conjugate beta-lyase: patB (CFREI_10270).
Selenohomocysteine => L-Selenomethionine. Selenohomocysteine + 5-Methyltetrahydropteroyltri-L-glutamate <=> L-Selenomethionine + Tetrahydropteroyltri-L-glutamate (R09365, EC 2.1.1.13). Catalysed by 5-methyltetrahydrofolate--homocysteine methyltransferase: metH (CFREI_06850).
L-Selenomethionine => Selenomethionyl-tRNA(Met). ATP + L-Selenomethionine + tRNA(Met) <=> AMP + Diphosphate + Selenomethionyl-tRNA(Met) (R04773, EC 6.1.1.10). Catalysed by methionyl-tRNA synthetase: metG (CFREI_04090).
L-Selenocysteine => L-Selenocystathionine. O-Succinyl-L-homoserine + L-Selenocysteine <=> L-Selenocystathionine + Succinate (R04946, EC 2.5.1.48). Catalysed by cystathionine gamma-synthase: metB.
Selenite => Hydrogen selenide. Hydrogen selenide + 3 NADP+ + 3 H2O <=> Selenite + 3 NADPH + 5 H+ (R03596, EC 1.8.1.9). Catalysed by thioredoxin reductase (NADPH): trxB2 (CFREI_13650).
Methylselenic acid => Methaneselenol. 2 NADPH + 2 H+ + Methylselenic acid <=> 2 NADP+ + 2 H2O + Methaneselenol (R09372, EC 1.8.1.9). Catalysed by thioredoxin reductase (NADPH): trxB2.
